A KEGG organism pathway
Organism: Shinella oryzae (Prokaryotes > Bacteria > Alphaproteobacteria > Shinella)
Genes are placed on KEGG's reference pathway by orthology. The organism may not use every step.
Only part of this genome's gene assignments is listed here.

[Reactions]
- Methylphosphonate => alpha-D-Ribose 1-methylphosphonate 5-triphosphate. ATP + Methylphosphonate <=> alpha-D-Ribose 1-methylphosphonate 5-triphosphate + Adenine (R10185, EC 2.7.8.37). Catalysed by alpha-D-ribose 1-methylphosphonate 5-triphosphate synthase subunit PhnL: phnL (K6301_17465); alpha-D-ribose 1-methylphosphonate 5-triphosphate synthase subunit PhnH: phnH (K6301_17485); alpha-D-ribose 1-methylphosphonate 5-triphosphate synthase subunit PhnG: phnG (K6301_17490).

Name of this pathway: Phosphonate and phosphinate metabolism - Shinella oryzae
KEGG pathway soj00440
Class: Metabolism > Metabolism of other amino acids
